UMP biosynthesis via de novo pathway in Modestobacter caceresii

Class: Pyrimidine metabolism. Proteins placed by automatic annotation (unreviewed entries).

Sub-pathway: (S)-dihydroorotate from bicarbonate
Step 1 of 3: carbamoyl-phosphate synthase (glutamine-hydrolyzing) (EC 6.3.5.5); glutaminase (EC 3.5.1.2). Genes: carA (IN07_08415, A0A098Y9W3)
  hydrogencarbonate + L-glutamine + 2 ATP + H2O = carbamoyl phosphate + L-glutamate + 2 ADP + phosphate + 2 H(+) [RHEA:18633]
  L-glutamine + H2O = L-glutamate + NH4(+) [RHEA:15889]
Step 1 of 3: carbamoyl-phosphate synthase (glutamine-hydrolyzing) (EC 6.3.5.5); carbamoyl-phosphate synthase (ammonia) (EC 6.3.4.16). Genes: carB (IN07_08410, A0A098YBR2)
  hydrogencarbonate + L-glutamine + 2 ATP + H2O = carbamoyl phosphate + L-glutamate + 2 ADP + phosphate + 2 H(+) [RHEA:18633]
  hydrogencarbonate + NH4(+) + 2 ATP = carbamoyl phosphate + 2 ADP + phosphate + 2 H(+) [RHEA:18029]
Step 2 of 3: aspartate carbamoyltransferase (EC 2.1.3.2). Genes: pyrB (IN07_08425, A0A098Y9S3)
  carbamoyl phosphate + L-aspartate = N-carbamoyl-L-aspartate + phosphate + H(+) [RHEA:20013]
Step 3 of 3: dihydroorotase (EC 3.5.2.3). Genes: pyrC (IN07_08420, A0A098Y8M5)
  (S)-dihydroorotate + H2O = N-carbamoyl-L-aspartate + H(+) [RHEA:24296]

Sub-pathway: UMP from orotate
Step 1 of 2: orotate phosphoribosyltransferase (EC 2.4.2.10). Genes: pyrE (IN07_13560, A0A098Y6R8)
  orotidine 5'-phosphate + diphosphate = orotate + 5-phospho-alpha-D-ribose 1-diphosphate [RHEA:10380]
Step 2 of 2: orotidine-5'-phosphate decarboxylase (EC 4.1.1.23). Genes: pyrF (IN07_08400, A0A098Y9Z3)
  orotidine 5'-phosphate + H(+) = UMP + CO2 [RHEA:11596]
